7,8-dihydroneopterin triphosphate biosynthesis in Fuscibacter oryzae

Class: Cofactor biosynthesis. Proteins placed by automatic annotation (unreviewed entries).

Sub-pathway: 7,8-dihydroneopterin triphosphate from GTP
Step 1 of 1: GTP cyclohydrolase I (EC 3.5.4.16). Genes: folE2 (JI744_11310, A0A8J7MQM6)
  GTP + H2O = 7,8-dihydroneopterin 3'-triphosphate + formate + H(+) [RHEA:17473]
